A KEGG organism pathway
Organism: Tupaia chinensis (Chinese tree shrew) (Eukaryotes > Animals > Mammals > Scandentia)
The steps and any description are KEGG's general ones. This genome's genes are matched to them by orthology.

Interactions and regulation (reference wiring, genes placed by orthology):
* Key: -> activation, -| inhibition, => induced expression, =| repressed expression, --- binding, -+- dissociation, ..> indirect effect, -/- lost interaction, ... state change.
* Ultra-long-chain omega-hydroxy fatty acid --- the complex of KRT76 group (KRT76, KRT77, KRT2, KRT73, KRT72, KRT74, KRT71, KRT5, KRT8, KRT1, KRT6A, KRT80, KRT7, KRT83, KRT85, KRT84, KRT82, KRT75, KRT86, KRT78, KRT79, KRT4, KRT3, 102475569 [KRT2], 102475968 [KRT2], 102476393 [KRT2], 102486331 [KRT2], 102486746 [KRT2], 102490652 [KRT2], 102497916 [KRT2], 102501213 [KRT2]) + DSG1 group (DSG1, DSG2, DSG3, DSG4)

Genes:
* SPTLC2 (102474294): serine palmitoyltransferase long chain base subunit 2 [K00654; EC 2.3.1.50]
* SPTLC1 (102478276): serine palmitoyltransferase long chain base subunit 1 [K00654; EC 2.3.1.50]
* SPTLC3 (102503311): serine palmitoyltransferase long chain base subunit 3 [K00654; EC 2.3.1.50]
* UGCG (102473750): UDP-glucose ceramide glucosyltransferase [K00720; EC 2.4.1.80]
* GBA1 (102473984): glucosylceramidase beta [K01201; EC 3.2.1.45]
* FURIN (102470724): furin, paired basic amino acid cleaving enzyme [K01349; EC 3.4.21.75]
* CAPN1 (102482492): calpain 1 [K01367; EC 3.4.22.52]
* BLMH (102478767): bleomycin hydrolase [K01372; EC 3.4.22.40]
* PADI2 (102468403): peptidyl arginine deiminase 2 [K01481; EC 3.5.3.15]
* PADI1 (102480509): peptidyl arginine deiminase 1 [K01481; EC 3.5.3.15]
* PADI3 (102502901): peptidyl arginine deiminase 3 [K01481; EC 3.5.3.15]
* HAL (102496141): histidine ammonia-lyase [K01745; EC 4.3.1.3]
* PPP2R1B (102477439): protein phosphatase 2 scaffold subunit Abeta [K03456]
* PPP2R1A (102480902): protein phosphatase 2 scaffold subunit Aalpha [K03456]
* PPP2R2C (102470174): protein phosphatase 2 regulatory subunit Bgamma [K04354]
* PPP2R2D (102480799): protein phosphatase 2 regulatory subunit Bdelta [K04354]
* PPP2R2B (102485560): protein phosphatase 2 regulatory subunit Bbeta [K04354]
* PPP2R2A (102488546): protein phosphatase 2 regulatory subunit Balpha [K04354]
* PPP2CA (102479161): protein phosphatase 2 catalytic subunit alpha [K04382; EC 3.1.3.16]
* 102487950: serine/threonine-protein phosphatase 2A catalytic subunit alpha isoform-like [K04382; EC 3.1.3.16]
* PPP2CB (102500173): protein phosphatase 2 catalytic subunit beta [K04382; EC 3.1.3.16]
* CASP14 (102500793): caspase 14 [K04401; EC 3.4.22.-]
* KDSR (102473613): 3-ketodihydrosphingosine reductase [K04708; EC 1.1.1.102]
* TGM1 (102501064): transglutaminase 1 [K05619; EC 2.3.2.13]
* TGM3 (102491834): transglutaminase 3 [K05620; EC 2.3.2.13]
* TGM5 (102503026): transglutaminase 5 [K05622; EC 2.3.2.13]
* ABCA12 (102481193): ATP binding cassette subfamily A member 12 [K05646]
* TJP1 (102502102): tight junction protein 1 [K05701]
* CLDN19 (102468327): claudin 19 [K06087]
* CLDN2 (102469395): claudin 2 [K06087]
* CLDN18 (102471054): claudin 18 [K06087]
* CLDN8 (102472009): claudin 8 [K06087]
* CLDN17 (102472434): claudin 17 [K06087]
* CLDN11 (102472509): claudin 11 [K06087]
* PTTG1IP2 (102472864): claudin 12 [K06087]
* CLDN23 (102475979): claudin 23 [K06087]
* CLDN15 (102476089): claudin 15 [K06087]
* CLDN10 (102476100): claudin 10 [K06087]
* CLDN7 (102484753): claudin 7 [K06087]
* 102486539: claudin [K06087]
* CLDN20 (102488439): claudin 20 [K06087]
* CLDN16 (102488449): claudin 16 [K06087]
* CLDN1 (102488870): claudin 1 [K06087]
* CLDN3 (102491061): claudin 3 [K06087]
* CLDN4 (102491473): claudin 4 [K06087]
* CLDN5 (102495990): claudin 5 [K06087]
* CLDN14 (102496359): claudin 14 [K06087]
* CLDN25 (102498905): claudin 25 [K06087]
* CLDN6 (102500394): claudin 6 [K06087]
* CLDN9 (102500801): claudin 9 [K06087]
* CLDN24 (102502456): putative claudin-24 [K06087]
* OCLN (102476637): occludin [K06088]
* COL4A3 (102478229): collagen type IV alpha 3 chain [K06237]
* COL4A1 (102479923): collagen type IV alpha 1 chain [K06237]
* COL4A2 (102480773): collagen type IV alpha 2 chain [K06237]
* COL4A5 (102486100): collagen type IV alpha 5 chain [K06237]
* COL4A6 (102489000): collagen type IV alpha 6 chain [K06237]
* COL4A4 (102494131): collagen type IV alpha 4 chain [K06237]
* LAMA5 (102471895): laminin subunit alpha 5 [K06240]
* LAMA3 (102496463): laminin subunit alpha 3 [K06240]
* LAMB3 (102500921): laminin subunit beta 3 [K06244]
* LAMC2 (102480923): laminin subunit gamma 2 [K06246]
* ITGA6 (102500081): integrin subunit alpha 6 [K06485]
* ITGB4 (102488207): integrin subunit beta 4 [K06525]
* DSG1 (102470839): desmoglein 1 [K07596]
* DSG2 (102481405): desmoglein 2 [K07597]
* DSG3 (102470415): desmoglein 3 [K07598]
* DSG4 (102481817): desmoglein 4 [K07599]
* DSC1 (102471551): desmocollin 1 [K07600]
* COL17A1 (102482501): collagen type XVII alpha 1 chain [K07603]
* KRT27 (102467926): keratin 27 [K07604]
* KRT23 (102468345): keratin 23 [K07604]
* KRT20 (102468761): keratin 20 [K07604]
* KRT12 (102469180): keratin 12 [K07604]
* 102469611: keratin, type I cytoskeletal 24-like [K07604]
* KRT28 (102470045): keratin 28 [K07604]
* KRT10 (102470190): keratin 10 [K07604]
* KRT39 (102470616): keratin 39 [K07604]
* KRT40 (102471031): keratin 40 [K07604]
* KRT34 (102475551): keratin, type I cuticular Ha4 [K07604]
* 102475950: keratin, type I cuticular Ha8-like [K07604]
* KRT37 (102476372): keratin, type I cuticular Ha7 [K07604]
* KRT9 (102476780): keratin 9 [K07604]
* KRT14 (102477184): keratin 14 [K07604]
* KRT33A (102477480): keratin 33A [K07604]
* KRT16 (102477605): keratin 16 [K07604]
* 102478037: keratin, type I cytoskeletal 42 [K07604]
* 102478202: keratin, type I cuticular Ha3-I [K07604]
* KRT31 (102479062): keratin, type I cuticular Ha1 [K07604]
* KRT38 (102479481): keratin, type I cuticular Ha8 [K07604]
* KRT32 (102479892): keratin, type I cuticular Ha2 [K07604]
* KRT35 (102480306): keratin, type I cuticular Ha5 [K07604]
* KRT36 (102480745): keratin 36 [K07604]
* KRT15 (102481173): keratin 15 [K07604]
* KRT13 (102481857): keratin, type I cytoskeletal 13 [K07604]
* KRT19 (102482281): keratin 19 [K07604]
* KRT17 (102482704): keratin 17 [K07604]
* 102495723: keratin, type I cytoskeletal 18-like [K07604]
* KRT18 (102500908): keratin 18 [K07604]
* KRT24 (102502411): keratin, type I cytoskeletal 24 [K07604]
* KRT25 (102502843): keratin 25 [K07604]
* KRT26 (102503272): keratin 26 [K07604]
* KRT76 (102468232): keratin 76 [K07605]
* KRT77 (102469631): keratin, type II cytoskeletal 1b [K07605]
* KRT2 (102470063): keratin 2 [K07605]
* KRT73 (102470491): keratin, type II cytoskeletal 73 [K07605]
* KRT72 (102470908): keratin 72 [K07605]
* KRT74 (102471332): keratin 74 [K07605]
* KRT71 (102471759): keratin 71 [K07605]
* KRT5 (102472186): keratin, type II cytoskeletal 5 [K07605]
* KRT8 (102475150): keratin 8 [K07605]
* 102475569: keratin, type II cytoskeletal 3 [K07605]
* 102475968: keratin, type II cytoskeletal 3 [K07605]
* 102476393: keratin, type II cytoskeletal 3 [K07605]
* KRT1 (102476801): keratin 1 [K07605]
* KRT6A (102477202): keratin, type II cytoskeletal 6A [K07605]
* 102486331: keratin, type II cytoskeletal 6A-like [K07605]
* 102486746: keratin, type II cytoskeletal 6A-like [K07605]
* 102490652: keratin, type II cytoskeletal 8 [K07605]
* KRT80 (102493495): keratin 80 [K07605]
* KRT7 (102494183): keratin 7 [K07605]
* KRT83 (102495824): keratin, type II cuticular Hb3 [K07605]
* KRT85 (102496227): keratin, type II cuticular Hb5 [K07605]
* KRT84 (102496670): keratin 84 [K07605]
* KRT82 (102497092): keratin 82 [K07605]
* KRT75 (102497513): keratin, type II cytoskeletal 75 [K07605]
* 102497916: keratin, type II cuticular Hb6-like [K07605]
* KRT86 (102500804): keratin, type II cuticular Hb6 [K07605]
* 102501213: keratin, type II cytoskeletal 5 [K07605]
* KRT78 (102501317): keratin 78 [K07605]
* KRT79 (102501737): keratin 79 [K07605]
* KRT4 (102502160): keratin 4 [K07605]
* KRT3 (102502587): keratin 3 [K07605]
* ALOX12B (102494376): arachidonate 12-lipoxygenase, 12R type [K08021; EC 1.13.11.-]
* PRSS8 (102487656): protease, serine 8 [K08664; EC 3.4.21.-]
* ST14 (102486454): suppression of tumorigenicity 14 [K08670; EC 3.4.21.109]
* PCSK6 (102494866): proprotein convertase subtilisin/kexin type 6 [K08672; EC 3.4.21.-]
* EPHX2 (102480725): epoxide hydrolase 2 [K08726; EC 3.3.2.10, 3.1.3.76]
* SLC27A4 (102472729): solute carrier family 27 member 4 [K08745; EC 6.2.1.-]
* SLC27A1 (102474069): solute carrier family 27 member 1 [K08745; EC 6.2.1.-]
* JUP (102484647): junction plakoglobin [K10056]
* ELOVL1 (102482262): ELOVL fatty acid elongase 1 [K10247; EC 2.3.1.199]
* ELOVL4 (102475313): ELOVL fatty acid elongase 4 [K10249; EC 2.3.1.199]
* 102489276: elongation of very long chain fatty acids protein 1-like [K10249; EC 2.3.1.199]
* DSP (102472324): desmoplakin [K10381]
* DST (102501653): dystonin [K10382]
* EVPL (102471939): envoplakin [K10383]
* FLG2 (102489006): filaggrin family member 2 [K10384]
* PPL (102480599): periplakin [K10386]
* PKP1 (102482852): plakophilin 1 [K10387]
* PLEC (102495452): plectin [K10388]
* PPP2R3B (102478564): protein phosphatase 2 regulatory subunit B''beta [K11583]
* PPP2R3C (102487275): protein phosphatase 2 regulatory subunit B''gamma [K11583]
* PPP2R3A (102502139): protein phosphatase 2 regulatory subunit B''alpha [K11583]
* PPP2R5B (102473395): protein phosphatase 2 regulatory subunit B'beta [K11584]
* PPP2R5A (102482921): protein phosphatase 2 regulatory subunit B'alpha [K11584]
* PPP2R5D (102487526): protein phosphatase 2 regulatory subunit B'delta [K11584]
* PPP2R5C (102490545): protein phosphatase 2 regulatory subunit B'gamma [K11584]
* PPP2R5E (102503025): protein phosphatase 2 regulatory subunit B'epsilon [K11584]
* PKP2 (102475525): plakophilin 2 [K12642]
* ABHD5 (102471448): abhydrolase domain containing 5 [K13699; EC 2.3.1.51]
* COL7A1 (102487163): collagen type VII alpha 1 chain [K16628]
* PNPLA1 (102494197): patatin like phospholipase domain containing 1 [K16813; EC 2.3.1.296]
* 102467827: non-lysosomal glucosylceramidase [K17108; EC 3.2.1.45]
* 102474789: protein S100-A10 [K17274]
* S100A10 (102482106): protein S100-A10 [K17274]
* CYP4F22 (102498037): cytochrome P450 4F22 [K17731; EC 1.14.14.177]
* TCHH (102480421): trichohyalin [K18626]
* ALOXE3 (102493953): arachidonate lipoxygenase 3 [K18684; EC 4.2.1.152, 5.4.4.7]
* S100A7 (102468803): protein S100-A7 [K21126]
* 102485242: protein S100-A7 [K21126]
* S100A8 (102469648): protein S100-A8 [K21127]
* S100A9 (102486106): protein S100-A9 [K21128]
* EPHX3 (102499982): epoxide hydrolase 3 [K22368; EC 3.3.2.10]
* CDSN (102482053): corneodesmosin [K23457]
* S100A1 (102499828): protein S100-A1 [K23758]
* S100A2 (102501895): protein S100-A2 [K23759]
* S100A3 (102502317): protein S100-A3 [K23760]
* S100A4 (102502743): protein S100-A4 [K23761]
* S100A5 (102503165): protein S100-A5 [K23762]
* S100A6 (102468388): protein S100-A6 [K23764]
* S100A11 (102481687): protein S100-A11/13 [K23765]
* S100A13 (102500236): protein S100-A11/13 [K23765]
* S100A12 (102470076): protein S100-A12 [K23766]
* S100A16 (102500641): protein S100-A16 [K23768]
* TCHHL1 (102495461): trichohyalin-like protein 1 [K23769]
* SDR9C7 (102486297): short-chain dehydrogenase/reductase family 9C member 7 [K24425; EC 1.1.1.-]
* ASPRV1 (102494224): aspartic peptidase, retroviral-like 1 [K24552; EC 3.4.23.-]
* CERS3 (102475021): ceramide synthase 3 [K24622; EC 2.3.1.297, 2.3.1.298]
* IVL (102474456): involucrin [K28330]
* 102472201: small proline-rich protein 2D [K28331]
* 102477642: late cornified envelope protein 3D-like [K28332]
* KAZN (102498031): kazrin [K28344]
* 102475889: plakophilin 3 [K28841]

Name of this pathway: Cornified envelope formation - Tupaia chinensis (Chinese tree shrew)
KEGG pathway tup04382
Class: Organismal Systems > Development and regeneration
